Metabolic network seed_Opt99287_1 of Salmonella typhimurium (strain LT2 / SGSC1412 / ATCC 700720): one group of reactions.

- glycerol hydro-lyase (3-hydroxypropanal-forming) (rxn00768): glycerol => 3-hydroxypropanal + H2O [cytoplasm]. Genes: peg.1965 and peg.1966 and peg.1967
- carbonate hydro-lyase (carbon-dioxide-forming) (rxn00102): hydrogencarbonate + H(+) <=> CO2 + H2O [cytoplasm]. Genes: peg.169 or peg.4467
- D-erythro-1-(Imidazol-4-yl)glycerol 3-phosphate hydro-lyase (rxn02473): D-erythro-1-(imidazol-4-yl)glycerol 3-phosphate => 3-(imidazol-4-yl)-2-oxopropyl phosphate + H2O [cytoplasm]. Genes: peg.1999
- glycerone-phosphate phosphate-lyase (methylglyoxal-forming) (rxn00748): dihydroxyacetone phosphate => methylglyoxal + phosphate [cytoplasm]. Genes: peg.1043
- 5-aminolevulinate hydro-lyase (adding 5-aminolevulinate and cyclizing; porphobilinogen-forming) (rxn00029): 2 5-aminolevulinate => H(+) + porphobilinogen + 2 H2O [cytoplasm]. Genes: peg.358
- (R,R)-tartrate hydro-lyase (oxaloacetate-forming) (rxn00245): (2R,3R)-tartrate => oxaloacetate + H2O [cytoplasm]. Genes: (peg.3240 and peg.3241) or (peg.729 and peg.730)
- O-phospho-L-homoserine phosphate-lyase (adding water;L-threonine-forming) (rxn01069): O-phospho-L-homoserine + H2O => L-threonine + phosphate [cytoplasm]. Genes: peg.4
- Hydroxymethylbilane hydro-lyase(cyclizing) (rxn02264): uroporphyrinogen III + H2O <=> hydroxymethylbilane [cytoplasm]. Genes: peg.3797
- (S)-3-Hydroxytetradecanoyl-CoA hydro-lyase (rxn03241): (2E)-tetradecenoyl-CoA + H2O <=> (3S)-hydroxytetradecanoyl-CoA [cytoplasm]. Genes: peg.2311 or peg.3842
- Glycerol hydro-lyase (rxn00769): glycerol => (S)-lactaldehyde + H2O [cytoplasm]. Genes: peg.1965 and peg.1966 and peg.1967
- 4-methyl-3-hydroxy-hexanoyl-ACP hydro-lyase (rxn05361): 4-methyl-3-hydroxy-hexanoyl-ACP <=> 4-methyl-trans-hex-2-enoyl-ACP + H2O [cytoplasm]. Genes: peg.225
- 6-methyl-3-hydroxy-octanoyl-ACP hydro-lyase (rxn05365): 6-methyl-3-hydroxy-octanoyl-ACP <=> 6-methyl-trans-oct-2-enoyl-ACP + H2O [cytoplasm]. Genes: peg.225
- 8-methyl-3-hydroxy-decanoyl-ACP hydro-lyase (rxn05369): 8-methyl-3-hydroxy-decanoyl-ACP <=> 8-methyl-trans-dec-2-enoyl-ACP + H2O [cytoplasm]. Genes: peg.225
- 10-methyl-3-hydroxy-dodecanoyl-ACP hydro-lyase (rxn05373): 10-methyl-trans-dodec-2-enoyl-ACP + H2O <=> 10-methyl-3-hydroxy-dodecanoyl-ACP [cytoplasm]. Genes: peg.225
- 12-methyl-3-hydroxy-tetra-decanoyl-ACP hydro-lyase (rxn05377): 12-methyl-trans-tetra-dec-2-enoyl-ACP + H2O <=> 12-methyl-3-hydroxy-tetra-decanoyl-ACP [cytoplasm]. Genes: peg.225
- 14-methyl-3-hydroxy-hexa-decanoyl-ACP hydro-lyase (rxn05381): 14-methyl-trans-hexa-dec-2-enoyl-ACP + H2O <=> 14-methyl-3-hydroxy-hexa-decanoyl-ACP [cytoplasm]. Genes: peg.225
- 5-methyl-3-hydroxy-hexanoyl-ACP hydro-lyase (rxn05386): 5-methyl-3-hydroxy-hexanoyl-ACP <=> 5-methyl-trans-hex-2-enoyl-ACP + H2O [cytoplasm]. Genes: peg.225
- 7-methyl-3-hydroxy-octanoyl-ACP hydro-lyase (rxn05390): 7-methyl-3-hydroxy-octanoyl-ACP <=> 7-methyl-trans-oct-2-enoyl-ACP + H2O [cytoplasm]. Genes: peg.225
- 9-methyl-3-hydroxy-decanoyl-ACP hydro-lyase (rxn05394): 9-methyl-3-hydroxy-decanoyl-ACP <=> 9-methyl-trans-dec-2-enoyl-ACP + H2O [cytoplasm]. Genes: peg.225
- 11-methyl-3-hydroxy-dodecanoyl-ACP hydro-lyase (rxn05398): 11-methyl-trans-dodec-2-enoyl-ACP + H2O <=> 11-methyl-3-hydroxy-dodecanoyl-ACP [cytoplasm]. Genes: peg.225
- 13-methyl-3-hydroxy-tetra-decanoyl-ACP hydro-lyase (rxn05402): 13-methyl-trans-tetra-dec-2-enoyl-ACP + H2O <=> 13-methyl-3-hydroxy-tetra-decanoyl-ACP [cytoplasm]. Genes: peg.225
- 15-methyl-3-hydroxy-hexa-decanoyl-ACP hydro-lyase (rxn05406): 15-methyl-trans-hexa-dec-2-enoyl-ACP + H2O <=> 15-methyl-3-hydroxy-hexa-decanoyl-ACP [cytoplasm]. Genes: peg.225
- 4-methyl-3-hydroxy-pentanoyl-ACP hydro-lyase (rxn05411): 4-methyl-3-hydroxy-pentanoyl-ACP <=> 4-methyl-trans-pent-2-enoyl-ACP + H2O [cytoplasm]. Genes: peg.225
- 6-methyl-3-hydroxy-heptanoyl-ACP hydro-lyase (rxn05415): 6-methyl-3-hydroxy-heptanoyl-ACP <=> 6-methyl-trans-hept-2-enoyl-ACP + H2O [cytoplasm]. Genes: peg.225
- 8-methyl-3-hydroxy-nonanoyl-ACP hydro-lyase (rxn05419): 8-methyl-3-hydroxy-nonanoyl-ACP <=> 8-methyl-trans-non-2-enoyl-ACP + H2O [cytoplasm]. Genes: peg.225
- 10-methyl-3-hydroxy-undecanoyl-ACP hydro-lyase (rxn05423): 10-methyl-trans-undec-2-enoyl-ACP + H2O <=> 10-methyl-3-hydroxy-undecanoyl-ACP [cytoplasm]. Genes: peg.225
- 12-methyl-3-hydroxy-tridecanoyl-ACP hydro-lyase (rxn05427): 12-methyl-trans-tridec-2-enoyl-ACP + H2O <=> 12-methyl-3-hydroxy-tridecanoyl-ACP [cytoplasm]. Genes: peg.225
- 14-methyl-3-hydroxy-pentadecanoyl-ACP hydro-lyase (rxn05431): 14-methyl-trans-pentadec-2-enoyl-ACP + H2O <=> 14-methyl-3-hydroxy-pentadecanoyl-ACP [cytoplasm]. Genes: peg.225
- trans-Octodec-2-enoyl-ACP hydro-lyase (rxn05462): 3-Hydroxyoctodecanoyl-ACP <=> trans-Octodec-2-enoyl-ACP + H2O [cytoplasm]. Genes: peg.225
- (2S,3R)-3-Hydroxybutane-1,2,3-tricarboxylate hydro-lyase (rxn03061): (2S,3R)-3-hydroxybutane-1,2,3-tricarboxylate <=> 2-methyl-cis-aconitate + H2O [cytoplasm]. Genes: peg.156 or peg.1658
- D-glucarate hydro-lyase (rxn07845): D-glucarate => 2-dehydro-3-deoxy-D-glucarate + H2O [cytoplasm]. Genes: peg.2857 and peg.2858
- prephenate hydro-lyase (decarboxylating; phenylpyruvate-forming) (rxn01000): H(+) + prephenate => CO2 + 3-phenylpyruvate + H2O [cytoplasm]. Genes: peg.2576
- (S)-3-Hydroxyisobutyryl-CoA hydro-lyase (rxn02949): 2-methylpropenoyl-CoA + H2O <=> (R)-3-hydroxy-isobutanoyl-CoA [cytoplasm]. Genes: peg.2311 or peg.3842
- R04132 (rxn02883): (4S)-4-hydroxy-2-oxoheptanedioate => (4Z)-2-oxohept-4-enedioate + H2O [cytoplasm]. Genes: peg.1071
- CDPglucose 4,6-hydro-lyase (rxn01750): CDP-alpha-D-glucose => CDP-4-dehydro-6-deoxy-alpha-D-glucose + H2O [cytoplasm]. Genes: peg.2016
- 2-Dehydro-3-deoxy-D-arabino-heptonate 7-phosphate phosphate-lyase (cyclyzing) (rxn02212): 7-phospho-2-dehydro-3-deoxy-D-arabino-heptonate => 3-dehydroquinate + phosphate [cytoplasm]. Genes: peg.3366
- 3-Dehydroquinate hydro-lyase (rxn02213): 3-dehydroquinate => 3-dehydroshikimate + H2O [cytoplasm]. Genes: peg.1315
- (S)-Hydroxyhexanoyl-CoA hydro-lyase (rxn03250): (2E)-hexenoyl-CoA + H2O <=> (3S)-hydroxyhexanoyl-CoA [cytoplasm]. Genes: peg.2311 or peg.3842
- (S)-3-Hydroxydodecanoyl-CoA hydro-lyase (rxn02911): (2E)-dodecenoyl-CoA + H2O <=> (3S)-3-hydroxydodecanoyl-CoA [cytoplasm]. Genes: peg.2311 or peg.3842
- citrate hydro-lyase (cis-aconitate-forming) (rxn00974): cis-aconitate + H2O <=> citrate [cytoplasm]. Genes: peg.156 or peg.1658
- GDP-mannose 4,6-hydro-lyase (GDP-4-dehydro-6-deoxy-D-mannose-forming) (rxn00642): GDP-alpha-D-mannose => GDP-4-dehydro-alpha-D-rhamnose + H2O [cytoplasm]. Genes: peg.2034
- isocitrate hydro-lyase (cis-aconitate-forming) (rxn01388): cis-aconitate + H2O <=> isocitrate(3-) [cytoplasm]. Genes: peg.156 or peg.1658
- citrate hydroxymutase (rxn00973): citrate <=> isocitrate(3-) [cytoplasm]. Genes: peg.156 or peg.1658
- 2-Hydroxybutane-1,2,3-tricarboxylate hydro-lyase (rxn03060): (2R,3S)-2-methylcitrate(3-) <=> 2-methyl-cis-aconitate + H2O [cytoplasm]. Genes: peg.356
- (S)-3-Hydroxyhexadecanoyl-CoA hydro-lyase (rxn03240): (2E)-hexadecenoyl-CoA + H2O <=> (3S)-hydroxyhexadecanoyl-CoA [cytoplasm]. Genes: peg.2311 or peg.3842
- 2-Isopropylmalate hydro-lyase (rxn02789): 2-isopropylmaleate + H2O <=> (2S)-2-isopropylmalate [cytoplasm]. Genes: (peg.108 and peg.109) or (peg.315 and peg.316)
- 3-Isopropylmalate hydro-lyase (rxn02811): 2-isopropylmaleate + H2O <=> (2R,3S)-3-isopropylmalate [cytoplasm]. Genes: (peg.108 and peg.109) or (peg.315 and peg.316)
- propane-1,2-diol hydro-lyase (rxn01709): propane-1,2-diol => propanal + H2O [cytoplasm]. Genes: peg.1965 and peg.1966 and peg.1967
- D-altronate hydro-lyase (2-dehydro-3-deoxy-D-gluconate-forming) (rxn01122): D-altronate => 2-dehydro-3-deoxy-D-gluconate + H2O [cytoplasm]. Genes: peg.630
- D-Galactonate hydro-lyase (rxn02173): D-galactonate => 2-dehydro-3-deoxy-D-galactonate + H2O [cytoplasm]. Genes: peg.3702
- D-mannonate hydro-lyase (rxn03885): D-mannonate => 2-dehydro-3-deoxy-D-gluconate + H2O [cytoplasm]. Genes: peg.3026
- galactarate hydro-lyase (5-dehydro-4-deoxy-D-glucarate-forming) (rxn03887): galactarate => 5-dehydro-4-deoxy-D-glucarate + H2O [cytoplasm]. Genes: peg.3139
- dTDPglucose 4,6-hydro-lyase (rxn01997): dTDP-alpha-D-glucose => dTDP-4-dehydro-6-deoxy-alpha-D-glucose + H2O [cytoplasm]. Genes: peg.2022 or peg.3786
- D-Glucarate hydro-lyase (rxn01989): D-glucarate => 5-dehydro-4-deoxy-D-glucarate + H2O [cytoplasm]. Genes: peg.2857 and peg.2858
- L-serine hydro-lyase [adding 1-C-(indol-3-yl)glycerol 3-phosphate; L-tryptophan and glyceraldehyde-3-phosphate-forming] (rxn01964): L-tryptophan + D-glyceraldehyde 3-phosphate + H2O <=> (1S,2R)-1-C-(indol-3-yl)glycerol 3-phosphate + L-serine [cytoplasm]. Genes: peg.1672 and peg.1673
- L-serine hydro-lyase (adding indole; L-tryptophan-forming) (rxn00474): L-tryptophan + H2O <=> indole + L-serine [cytoplasm]. Genes: peg.1672 and peg.1673
- (1R,6R)-6-hydroxy-2-succinylcyclohexa-2,4-diene-1-carboxylate hydrolyase (2-succinylbenzoate-forming) (rxn02832): (1R,6R)-6-hydroxy-2-succinyl-cyclohexa-2,4-diene-1-carboxylate => 2-succinylbenzoate + H2O [cytoplasm]. Genes: peg.2229
- 2-succinyl-6-hydroxy-2,4-cyclohexadiene-1-carboxylate synthase (rxn11703): 5-enolpyruvoyl-6-hydroxy-2-succinyl-cyclohex-3-ene-1-carboxylate => (1R,6R)-6-hydroxy-2-succinyl-cyclohexa-2,4-diene-1-carboxylate + pyruvate [cytoplasm]. Genes: peg.2231
- (S)-Hydroxyoctanoyl-CoA hydro-lyase (rxn03247): (2E)-octenoyl-CoA + H2O <=> (3S)-hydroxyoctanoyl-CoA [cytoplasm]. Genes: peg.2311 or peg.3842
- (S)-Hydroxydecanoyl-CoA hydro-lyase (rxn03245): (3S)-hydroxydecanoyl-CoA <=> (2E)-decenoyl-CoA + H2O [cytoplasm]. Genes: peg.2311 or peg.3842
- 2,4,6/3,5-Pentahydroxycyclohexanone hydro-lyase (rxn02007): scyllo-inosose => 3D-3,5/4-trihydroxycyclohexane-1,2-dione + H2O [cytoplasm]. Genes: peg.4257
- uracil hydro-lyase (adding D-ribose 5-phosphate;pseudouridine-5'-phosphate-forming) (rxn00776): alpha-D-ribofuranose 5-phosphate + Uracil <=> 2 H(+) + psi-UMP + H2O [cytoplasm]. Genes: (peg.1148 and peg.1665 and peg.2572 and peg.94) or (peg.2291 and peg.3173)
- (R)-2,3-Dihydroxy-3-methylpentanoate hydro-lyase (rxn03437): (2R,3R)-2,3-dihydroxy-3-methylpentanoate => (S)-3-methyl-2-oxopentanoate + H2O [cytoplasm]. Genes: peg.3769
- (2S,3S)-3-Hydroxy-2-methylbutanoyl-CoA hydro-liase (rxn02934): (2E)-2-methylbut-2-enoyl-CoA + H2O <=> (2S,3S)-3-hydroxy-2-methylbutanoyl-CoA [cytoplasm]. Genes: peg.2311 or peg.3842
- (S)-3-Hydroxybutanoyl-CoA hydro-lyase (rxn02167): (3S)-3-hydroxybutanoyl-CoA <=> (2E)-butenoyl-CoA + H2O [cytoplasm]. Genes: peg.2311 or peg.3842
- 6-Phospho-D-gluconate hydro-lyase(2-dehydro-3-deoxy-6-phospho-D-gluconate-forming) (rxn01477): 6-phospho-D-gluconate => 2-dehydro-3-deoxy-6-phospho-D-gluconate + H2O [cytoplasm]. Genes: peg.1825
- (S)-malate hydro-lyase (fumarate-forming) (rxn00799): (S)-malate <=> fumarate + H2O [cytoplasm]. Genes: peg.1420 and peg.1421
- O-Phospho-4-hydroxy-L-threonine phospho-lyase (adding water) (rxn03446): 4-(phosphooxy)-L-threonine + H2O => 4-hydroxy-L-threonine + phosphate [cytoplasm]. Genes: peg.4
- 5-O-(1-Carboxyvinyl)-3-phosphoshikimate phosphate-lyase (chorismate-forming) (rxn01255): 5-O-(1-carboxyvinyl)-3-phosphoshikimate => chorismate + phosphate [cytoplasm]. Genes: peg.2307
- 2,3-Dihydroxy-3-methylbutanoate hydro-lyase (rxn00898): (2R)-2,3-dihydroxy-3-methylbutanoate => 3-methyl-2-oxobutanoate + H2O [cytoplasm]. Genes: peg.3769
- 2-phospho-D-glycerate hydro-lyase (phosphoenolpyruvate-forming) (rxn00459): (2R)-2-phosphoglycerate <=> phosphoenolpyruvate + H2O [cytoplasm]. Genes: peg.2848

Group: Lyases: carbon-oxygen lyases (EC 4.2)
